Organism: Terriglobus roseus. Proteins placed by automatic annotation (unreviewed entries).

Sub-pathway: (S)-dihydroorotate from bicarbonate
Step 1 of 3: carbamoyl-phosphate synthase (glutamine-hydrolyzing) (EC 6.3.5.5); glutaminase (EC 3.5.1.2). Genes: carA (SAMN05444167_1325, A0A1G7I599)
  hydrogencarbonate + L-glutamine + 2 ATP + H2O = carbamoyl phosphate + L-glutamate + 2 ADP + phosphate + 2 H(+) [RHEA:18633]
  L-glutamine + H2O = L-glutamate + NH4(+) [RHEA:15889]
Step 1 of 3: carbamoyl-phosphate synthase (glutamine-hydrolyzing) (EC 6.3.5.5); carbamoyl-phosphate synthase (ammonia) (EC 6.3.4.16). Genes: carB (SAMN05444167_1326, A0A1G7I624)
  hydrogencarbonate + L-glutamine + 2 ATP + H2O = carbamoyl phosphate + L-glutamate + 2 ADP + phosphate + 2 H(+) [RHEA:18633]
  hydrogencarbonate + NH4(+) + 2 ATP = carbamoyl phosphate + 2 ADP + phosphate + 2 H(+) [RHEA:18029]
Step 2 of 3: aspartate carbamoyltransferase (EC 2.1.3.2). Genes: pyrB (SAMN05444167_3172, A0A1G7NK77)
  carbamoyl phosphate + L-aspartate = N-carbamoyl-L-aspartate + phosphate + H(+) [RHEA:20013]
Step 3 of 3: dihydroorotase (EC 3.5.2.3). Genes: pyrC (SAMN05444167_3171, A0A1G7NJM9)
  (S)-dihydroorotate + H2O = N-carbamoyl-L-aspartate + H(+) [RHEA:24296]

Sub-pathway: UMP from orotate
Step 1 of 2: orotate phosphoribosyltransferase (EC 2.4.2.10). Genes: pyrE (SAMN05444167_1917, A0A1G7JQZ4)
  orotidine 5'-phosphate + diphosphate = orotate + 5-phospho-alpha-D-ribose 1-diphosphate [RHEA:10380]
Step 2 of 2: orotidine-5'-phosphate decarboxylase (EC 4.1.1.23). Genes: pyrF (SAMN05444167_1648, A0A1G7J1U9)
  orotidine 5'-phosphate + H(+) = UMP + CO2 [RHEA:11596]

Not placed at a step:
Member. Genes: pyrD (SAMN05444167_2896, A0A1G7MTG2)
  (S)-dihydroorotate + A = orotate + AH2 [RHEA:18073]

Pathway: UMP biosynthesis via de novo pathway (pyrimidine metabolism) in Terriglobus roseus.
